MapMan bin: Cell wall organisation > cutin and suberin > cuticular lipid formation > alkane-forming pathway > CER1-CER3 alkane-forming complex > aldehyde decarbonylase component CER1
Species: Elaeis guineensis
Database: MapMan bin assignment (PLAZA 5.0)
Identifier: 21.9.1.7.1.1
Parent bin: Cell wall organisation > cutin and suberin > cuticular lipid formation > alkane-forming pathway > CER1-CER3 alkane-forming complex

Genes assigned to this bin (4):
- p5.00_sc00083_p0077
- p5.00_sc00083_p0076
- p5.00_sc00076_p0076
- p5.00_sc00076_p0078
